Oxidative phosphorylation in Marinomonas aquimarina

Class: Energy metabolism. Proteins placed by automatic annotation (unreviewed entries).

Member: cytochrome-c oxidase (EC 7.1.1.9). Genes: MAQ5080_02138 (A0A1A8TI00), ctaD (MAQ5080_03424, A0A1A8TTE9)
  4 Fe(II)-[cytochrome c] + O2 + 8 H(+)(in) = 4 Fe(III)-[cytochrome c] + 2 H2O + 4 H(+)(out) [RHEA:11436]
Other members. Genes: ccoP2 (MAQ5080_02141, A0A1A8TFB4)
